Organism: Trichinella papuae. Proteins placed by automatic annotation (unreviewed entries).

Member: thymidylate synthase (EC 2.1.1.45). Genes: TYMS (T10_6459, A0A0V1MWD8)
  dUMP + (6R)-5,10-methylene-5,6,7,8-tetrahydrofolate = 7,8-dihydrofolate + dTMP [RHEA:12104]

Pathway: dTTP biosynthesis (pyrimidine metabolism) in Trichinella papuae.
